Clusters of the STRING functional association network
Organism: Aegilops tauschii
Each line gives the genes, then the name.

A0A452XB29 (NAC domain-containing protein); A0A452Y0D5 (Uncharacterized protein); A0A452Y3L7 (F-box domain-containing protein); A0A452Z2J6 (Uncharacterized protein); A0A452ZF54 (F-box domain-containing protein); A0A452ZUI4 (F-box domain-containing protein); A0A453A6A1 (Uncharacterized protein); A0A453AE75 (NAC domain-containing protein); A0A453AVP9 (Uncharacterized protein); A0A453AVW5 (Uncharacterized protein); A0A453AVX5 (Uncharacterized protein); A0A453AVY6 (Uncharacterized protein); A0A453DSN8 (Uncharacterized protein); A0A453DTK2 (Uncharacterized protein); A0A453FGM9 (F-box domain-containing protein); A0A453G0E3 (F-box domain-containing protein); A0A453GIW8 (F-box domain-containing protein); A0A453GK53 (Peptidase A1 domain-containing protein); A0A453GLV1 (NAC domain-containing protein); A0A453GLY6 (NAC domain-containing protein); A0A453GM40 (NAC domain-containing protein); A0A453GT71 (NB-ARC domain-containing protein); A0A453HHF5 (Uncharacterized protein); A0A453JJS8 (Uncharacterized protein); A0A453LG04 (Uncharacterized protein); A0A453LJ15 (Uncharacterized protein); A0A453MEV1 (NB-ARC domain-containing protein); A0A453MUB1 (DUF4220 domain-containing protein); A0A453NA42 (F-box domain-containing protein); A0A453QTJ5 (F-box domain-containing protein) -> Mixed, incl. No apical meristem (NAM) protein, and Disease resistance protein, plants
A0A452Y0D5 (Uncharacterized protein); A0A452Y3L7 (F-box domain-containing protein); A0A452Z2J6 (Uncharacterized protein); A0A452ZF54 (F-box domain-containing protein); A0A452ZUI4 (F-box domain-containing protein); A0A453A6A1 (Uncharacterized protein); A0A453AE75 (NAC domain-containing protein); A0A453AVP9 (Uncharacterized protein); A0A453AVW5 (Uncharacterized protein); A0A453AVY6 (Uncharacterized protein); A0A453DSN8 (Uncharacterized protein); A0A453DTK2 (Uncharacterized protein); A0A453FGM9 (F-box domain-containing protein); A0A453G0E3 (F-box domain-containing protein); A0A453GLV1 (NAC domain-containing protein); A0A453GLY6 (NAC domain-containing protein); A0A453GM40 (NAC domain-containing protein); A0A453GT71 (NB-ARC domain-containing protein); A0A453HHF5 (Uncharacterized protein); A0A453JJS8 (Uncharacterized protein); A0A453LJ15 (Uncharacterized protein); A0A453MEV1 (NB-ARC domain-containing protein); A0A453MUB1 (DUF4220 domain-containing protein); A0A453NA42 (F-box domain-containing protein); A0A453QTJ5 (F-box domain-containing protein) -> Mixed, incl. No apical meristem (NAM) protein, and Disease resistance protein, plants
A0A452Y0D5 (Uncharacterized protein); A0A452Y3L7 (F-box domain-containing protein); A0A452Z2J6 (Uncharacterized protein); A0A452ZF54 (F-box domain-containing protein); A0A452ZUI4 (F-box domain-containing protein); A0A453A6A1 (Uncharacterized protein); A0A453AVW5 (Uncharacterized protein); A0A453AVY6 (Uncharacterized protein); A0A453DSN8 (Uncharacterized protein); A0A453DTK2 (Uncharacterized protein); A0A453FGM9 (F-box domain-containing protein); A0A453G0E3 (F-box domain-containing protein); A0A453GLY6 (NAC domain-containing protein); A0A453GM40 (NAC domain-containing protein); A0A453JJS8 (Uncharacterized protein); A0A453LJ15 (Uncharacterized protein); A0A453MEV1 (NB-ARC domain-containing protein); A0A453MUB1 (DUF4220 domain-containing protein); A0A453NA42 (F-box domain-containing protein) -> Mixed, incl. Plant protein of unknown function, and A Receptor for Ubiquitination Targets
A0A452Y3L7 (F-box domain-containing protein); A0A452ZUI4 (F-box domain-containing protein); A0A453AVY6 (Uncharacterized protein); A0A453FGM9 (F-box domain-containing protein); A0A453GLY6 (NAC domain-containing protein); A0A453MEV1 (NB-ARC domain-containing protein) -> Mixed, incl. Domain in FBox and BRCT domain containing plant proteins, and ADP binding
A0A452Y0D5 (Uncharacterized protein); A0A452ZF54 (F-box domain-containing protein); A0A453A6A1 (Uncharacterized protein); A0A453JJS8 (Uncharacterized protein); A0A453NA42 (F-box domain-containing protein) -> Mixed, incl. Plant protein of unknown function, and Cellular process involved in reproduction in multicellular organism
A0A453AE75 (NAC domain-containing protein); A0A453AVP9 (Uncharacterized protein); A0A453GLV1 (NAC domain-containing protein); A0A453GT71 (NB-ARC domain-containing protein); A0A453HHF5 (Uncharacterized protein); A0A453QTJ5 (F-box domain-containing protein) -> Mixed, incl. No apical meristem (NAM) protein, and Kelch-type beta propeller
A0A452XB29 (NAC domain-containing protein); A0A453AVX5 (Uncharacterized protein); A0A453GIW8 (F-box domain-containing protein); A0A453GK53 (Peptidase A1 domain-containing protein); A0A453LG04 (Uncharacterized protein) -> Mixed, incl. Aspartic peptidase A1 family, and SCF ubiquitin ligase complex
A0A452XQS2 (Uncharacterized protein); A0A452XRF7 (CS domain-containing protein); A0A452Z8E9 (Uncharacterized protein); A0A453ARD4 (ANK_REP_REGION domain-containing protein); A0A453M9V3 (Uncharacterized protein); A0A453MV94 (MGS domain-containing protein) -> Mixed, incl. Co-chaperone protein p23-like, and Methylglyoxal synthase-like domain
A0A453BF97 (PMD domain-containing protein); A0A453ISE2 (HMA domain-containing protein); A0A453ND80 (Uncharacterized protein); A0A453NWT3 (Uncharacterized protein); A0A453QA06 (Uncharacterized protein) -> Mixed, incl. Heavy metal-associated isoprenylated plant protein 1/3/5/6, and Heavy metal-associated isoprenylated plant protein 47
A0A452XI64 (Neprosin domain-containing protein); A0A452YYK6 (HMA domain-containing protein); A0A452Z601 (Dirigent protein); A0A452ZFD0 (C2H2-type domain-containing protein); A0A453AI25 (Uncharacterized protein); A0A453GIX9 (Peptidase A1 domain-containing protein); A0A453HFX7 (Uncharacterized protein); A0A453J3X7 (Uncharacterized protein); A0A453J418 (Uncharacterized protein); A0A453KQD6 (Uncharacterized protein); A0A453L250 (Neprosin domain-containing protein); A0A453L5V6 (NAC domain-containing protein); A0A453LKN0 (Uncharacterized protein); A0A453M7R7 (Uncharacterized protein); A0A453MMR1 (Uncharacterized protein); A0A453PWQ9 (Uncharacterized protein); A0A453RBT2 (BHLH domain-containing protein); A0A453RSH1 (Uncharacterized protein); A0A453S3J5 (Auxin-responsive protein); A0A453STV6 (Uncharacterized protein); A0A453TE65 (NB-ARC domain-containing protein) -> Mixed, incl. Neprosin, and Petal development
A0A452XI64 (Neprosin domain-containing protein); A0A452ZFD0 (C2H2-type domain-containing protein); A0A453AI25 (Uncharacterized protein); A0A453HFX7 (Uncharacterized protein); A0A453L250 (Neprosin domain-containing protein); A0A453L5V6 (NAC domain-containing protein); A0A453LKN0 (Uncharacterized protein); A0A453PWQ9 (Uncharacterized protein); A0A453RBT2 (BHLH domain-containing protein); A0A453S3J5 (Auxin-responsive protein); A0A453TE65 (NB-ARC domain-containing protein) -> Mixed, incl. Neprosin, and Petal development
A0A452ZFD0 (C2H2-type domain-containing protein); A0A453HFX7 (Uncharacterized protein); A0A453L250 (Neprosin domain-containing protein); A0A453L5V6 (NAC domain-containing protein); A0A453PWQ9 (Uncharacterized protein); A0A453RBT2 (BHLH domain-containing protein) -> Mixed, incl. Petal development, and Protein of unknown function DUF936, plant
A0A452YYK6 (HMA domain-containing protein); A0A452Z601 (Dirigent protein); A0A453GIX9 (Peptidase A1 domain-containing protein); A0A453J3X7 (Uncharacterized protein); A0A453KQD6 (Uncharacterized protein); A0A453MMR1 (Uncharacterized protein) -> Mixed, incl. Endochitinase activity, and Domain of unknown function DUF630
A0A453A730 (Uncharacterized protein); A0A453C5V0 (PMR5N domain-containing protein); A0A453D1Z9 (Uncharacterized protein); A0A453EJ95 (Uncharacterized protein); A0A453FRU2 (Uncharacterized protein); A0A453GDX8 (BHLH domain-containing protein); A0A453GNM8 (Uncharacterized protein); A0A453I726 (BZIP domain-containing protein); A0A453JZE5 (Uncharacterized protein); A0A453KB04 (Uncharacterized protein); A0A453MNE5 (Uncharacterized protein); A0A453QJE3 (PMR5N domain-containing protein) -> Mixed, incl. Neprosin activation peptide, and ABI family
A0A453EJ95 (Uncharacterized protein); A0A453FRU2 (Uncharacterized protein); A0A453I726 (BZIP domain-containing protein); A0A453JZE5 (Uncharacterized protein); A0A453KB04 (Uncharacterized protein); A0A453MNE5 (Uncharacterized protein); A0A453QJE3 (PMR5N domain-containing protein) -> Mixed, incl. ABI family, and CALMODULIN-BINDING PROTEIN60
A0A453DIP9 (Uncharacterized protein); A0A453EAL4 (ANK_REP_REGION domain-containing protein); A0A453H218 (Uncharacterized protein); A0A453JRJ0 (Uncharacterized protein); A0A453L2R6 (HATPase_c domain-containing protein) -> Mixed, incl. Hsp90 protein, and Hsp70 protein
A0A452XM64 (NB-ARC domain-containing protein); A0A452ZKC9 (Uncharacterized protein); A0A453D0S5 (Uncharacterized protein); A0A453GP12 (Uncharacterized protein); A0A453H6C3 (Uncharacterized protein); A0A453M2Q5 (Uncharacterized protein); A0A453QJ65 (Uncharacterized protein); A0A453RQM0 (Uncharacterized protein); A0A453T665 (NB-ARC domain-containing protein); A0A453TAQ6 (Uncharacterized protein) -> Mixed, incl. Protein BPS1, chloroplastic, and EGF domain, unclasssified subfamily
A0A452XM64 (NB-ARC domain-containing protein); A0A453D0S5 (Uncharacterized protein); A0A453H6C3 (Uncharacterized protein); A0A453QJ65 (Uncharacterized protein); A0A453T665 (NB-ARC domain-containing protein) -> EGF domain, unclasssified subfamily, and Disease resistance protein, plants
A0A452YAQ9 (Uncharacterized protein); A0A452YPN5 (Uncharacterized protein); A0A453JHU6 (Uncharacterized protein); A0A453LAH0 (NB-ARC domain-containing protein); A0A453MML9 (NB-ARC domain-containing protein) -> Mixed, incl. Protein XRI1, and NACHT domain
A0A453C707 (BRX domain-containing protein); A0A453DP17 (TPX2 domain-containing protein); A0A453F9F2 (BHLH domain-containing protein); A0A453GPF9 (AT-hook motif nuclear-localized protein); A0A453MPG3 (Uncharacterized protein); A0A453PWE1 (Uncharacterized protein); A0A453Q8T7 (MATH domain-containing protein); A0A453SR23 (Neprosin domain-containing protein) -> Mixed, incl. Protein WAVE-DAMPENED 2-like, and Neprosin activation peptide
A0A452XXV9 (Agenet domain-containing protein); A0A452ZD16 (Uncharacterized protein); A0A452ZGJ7 (BHLH domain-containing protein); A0A452ZQ10 (BHLH domain-containing protein); A0A452ZSD5 (MATH domain-containing protein); A0A453A2X9 (Neprosin domain-containing protein); A0A453A3H3 (Lipase_GDSL domain-containing protein); A0A453AJY7 (MATH domain-containing protein); A0A453AL56 (Uncharacterized protein); A0A453BBS2 (Uncharacterized protein); A0A453BQR9 (C2H2-type domain-containing protein); A0A453C189 (PB1 domain-containing protein); A0A453DBK9 (BZIP domain-containing protein); A0A453DP34 (Agenet domain-containing protein); A0A453EXY2 (LOB domain-containing protein); A0A453GJ61 (Uncharacterized protein); A0A453GQK7 (C2H2-type domain-containing protein); A0A453H285 (BZIP domain-containing protein); A0A453HI86 (Uncharacterized protein); A0A453HL68 (Hexosyltransferase); A0A453HPR4 (Uncharacterized protein); A0A453HT59 (C2H2-type domain-containing protein); A0A453IP65 (Neprosin domain-containing protein); A0A453J3L6 (Neprosin domain-containing protein); A0A453J3V2 (Neprosin domain-containing protein); A0A453J9D1 (PPC domain-containing protein); A0A453JH24 (BZIP domain-containing protein); A0A453KCC2 (Uncharacterized protein); A0A453L122 (Neprosin domain-containing protein); A0A453L540 (Uncharacterized protein); A0A453L9I0 (Uncharacterized protein); A0A453LJ56 (MATH domain-containing protein); A0A453LJR5 (C2H2-type domain-containing protein); A0A453LM04 (C2H2-type domain-containing protein); A0A453LMA6 (C2H2-type domain-containing protein); A0A453M3N9 (Neprosin domain-containing protein); A0A453MBT3 (GRAM domain-containing protein); A0A453MMI3 (NB-ARC domain-containing protein); A0A453MMW3 (Uncharacterized protein); A0A453MRM6 (MADS-box domain-containing protein); A0A453MYL9 (Uncharacterized protein); A0A453N3F9 (Uncharacterized protein); A0A453NI48 (C2H2-type domain-containing protein); A0A453PWR8 (MADS-box domain-containing protein); A0A453QHE4 (Peptidase A1 domain-containing protein); A0A453QVB2 (PPC domain-containing protein); A0A453R2R3 (C2H2-type domain-containing protein); A0A453R376 (BHLH domain-containing protein); A0A453R7G4 (PMR5N domain-containing protein); A0A453RGE5 (BHLH domain-containing protein); A0A453T0X7 (Peptidase A1 domain-containing protein); A0A453T989 (Lipase_GDSL domain-containing protein); A0A453TA25 (C2H2-type domain-containing protein); A0A453TB71 (MADS-box domain-containing protein) -> Mostly uncharacterized, incl. Neprosin, and Agenet-like domain
A0A452XXV9 (Agenet domain-containing protein); A0A452ZQ10 (BHLH domain-containing protein); A0A452ZSD5 (MATH domain-containing protein); A0A453A2X9 (Neprosin domain-containing protein); A0A453A3H3 (Lipase_GDSL domain-containing protein); A0A453AJY7 (MATH domain-containing protein); A0A453AL56 (Uncharacterized protein); A0A453BQR9 (C2H2-type domain-containing protein); A0A453C189 (PB1 domain-containing protein); A0A453DBK9 (BZIP domain-containing protein); A0A453DP34 (Agenet domain-containing protein); A0A453EXY2 (LOB domain-containing protein); A0A453GJ61 (Uncharacterized protein); A0A453H285 (BZIP domain-containing protein); A0A453HI86 (Uncharacterized protein); A0A453HL68 (Hexosyltransferase); A0A453HT59 (C2H2-type domain-containing protein); A0A453IP65 (Neprosin domain-containing protein); A0A453J3V2 (Neprosin domain-containing protein); A0A453J9D1 (PPC domain-containing protein); A0A453JH24 (BZIP domain-containing protein); A0A453L122 (Neprosin domain-containing protein); A0A453L9I0 (Uncharacterized protein); A0A453LJ56 (MATH domain-containing protein); A0A453LM04 (C2H2-type domain-containing protein); A0A453LMA6 (C2H2-type domain-containing protein); A0A453M3N9 (Neprosin domain-containing protein); A0A453MMI3 (NB-ARC domain-containing protein); A0A453N3F9 (Uncharacterized protein); A0A453NI48 (C2H2-type domain-containing protein); A0A453QHE4 (Peptidase A1 domain-containing protein); A0A453QVB2 (PPC domain-containing protein); A0A453R2R3 (C2H2-type domain-containing protein); A0A453R376 (BHLH domain-containing protein); A0A453R7G4 (PMR5N domain-containing protein); A0A453RGE5 (BHLH domain-containing protein); A0A453T0X7 (Peptidase A1 domain-containing protein); A0A453T989 (Lipase_GDSL domain-containing protein); A0A453TA25 (C2H2-type domain-containing protein) -> Mixed, incl. Agenet-like domain, and Neprosin
A0A452ZQ10 (BHLH domain-containing protein); A0A452ZSD5 (MATH domain-containing protein); A0A453A2X9 (Neprosin domain-containing protein); A0A453A3H3 (Lipase_GDSL domain-containing protein); A0A453AJY7 (MATH domain-containing protein); A0A453AL56 (Uncharacterized protein); A0A453BQR9 (C2H2-type domain-containing protein); A0A453C189 (PB1 domain-containing protein); A0A453DBK9 (BZIP domain-containing protein); A0A453EXY2 (LOB domain-containing protein); A0A453GJ61 (Uncharacterized protein); A0A453HI86 (Uncharacterized protein); A0A453HL68 (Hexosyltransferase); A0A453HT59 (C2H2-type domain-containing protein); A0A453IP65 (Neprosin domain-containing protein); A0A453J9D1 (PPC domain-containing protein); A0A453JH24 (BZIP domain-containing protein); A0A453L122 (Neprosin domain-containing protein); A0A453L9I0 (Uncharacterized protein); A0A453LJ56 (MATH domain-containing protein); A0A453LM04 (C2H2-type domain-containing protein); A0A453LMA6 (C2H2-type domain-containing protein); A0A453M3N9 (Neprosin domain-containing protein); A0A453MMI3 (NB-ARC domain-containing protein); A0A453N3F9 (Uncharacterized protein); A0A453NI48 (C2H2-type domain-containing protein); A0A453R2R3 (C2H2-type domain-containing protein); A0A453R7G4 (PMR5N domain-containing protein); A0A453RGE5 (BHLH domain-containing protein); A0A453T989 (Lipase_GDSL domain-containing protein); A0A453TA25 (C2H2-type domain-containing protein) -> Mostly uncharacterized, incl. Neprosin, and Protein PSK SIMULATOR
A0A452ZQ10 (BHLH domain-containing protein); A0A452ZSD5 (MATH domain-containing protein); A0A453A2X9 (Neprosin domain-containing protein); A0A453AJY7 (MATH domain-containing protein); A0A453AL56 (Uncharacterized protein); A0A453BQR9 (C2H2-type domain-containing protein); A0A453C189 (PB1 domain-containing protein); A0A453DBK9 (BZIP domain-containing protein); A0A453EXY2 (LOB domain-containing protein); A0A453GJ61 (Uncharacterized protein); A0A453HI86 (Uncharacterized protein); A0A453HL68 (Hexosyltransferase); A0A453HT59 (C2H2-type domain-containing protein); A0A453J9D1 (PPC domain-containing protein); A0A453JH24 (BZIP domain-containing protein); A0A453L9I0 (Uncharacterized protein); A0A453LJ56 (MATH domain-containing protein); A0A453LM04 (C2H2-type domain-containing protein); A0A453LMA6 (C2H2-type domain-containing protein); A0A453M3N9 (Neprosin domain-containing protein); A0A453MMI3 (NB-ARC domain-containing protein); A0A453N3F9 (Uncharacterized protein); A0A453NI48 (C2H2-type domain-containing protein); A0A453R2R3 (C2H2-type domain-containing protein); A0A453RGE5 (BHLH domain-containing protein); A0A453TA25 (C2H2-type domain-containing protein) -> Mostly uncharacterized, incl. Protein PSK SIMULATOR, and Petal development
A0A452ZSD5 (MATH domain-containing protein); A0A453A2X9 (Neprosin domain-containing protein); A0A453AJY7 (MATH domain-containing protein); A0A453AL56 (Uncharacterized protein); A0A453BQR9 (C2H2-type domain-containing protein); A0A453C189 (PB1 domain-containing protein); A0A453EXY2 (LOB domain-containing protein); A0A453GJ61 (Uncharacterized protein); A0A453HI86 (Uncharacterized protein); A0A453HT59 (C2H2-type domain-containing protein); A0A453J9D1 (PPC domain-containing protein); A0A453JH24 (BZIP domain-containing protein); A0A453L9I0 (Uncharacterized protein); A0A453LM04 (C2H2-type domain-containing protein); A0A453LMA6 (C2H2-type domain-containing protein); A0A453M3N9 (Neprosin domain-containing protein); A0A453MMI3 (NB-ARC domain-containing protein); A0A453NI48 (C2H2-type domain-containing protein); A0A453R2R3 (C2H2-type domain-containing protein); A0A453RGE5 (BHLH domain-containing protein); A0A453TA25 (C2H2-type domain-containing protein) -> Mostly uncharacterized, incl. Protein PSK SIMULATOR, and Petal development
A0A452ZSD5 (MATH domain-containing protein); A0A453A2X9 (Neprosin domain-containing protein); A0A453AJY7 (MATH domain-containing protein); A0A453AL56 (Uncharacterized protein); A0A453C189 (PB1 domain-containing protein); A0A453EXY2 (LOB domain-containing protein); A0A453HI86 (Uncharacterized protein); A0A453HT59 (C2H2-type domain-containing protein); A0A453J9D1 (PPC domain-containing protein); A0A453L9I0 (Uncharacterized protein); A0A453LM04 (C2H2-type domain-containing protein); A0A453M3N9 (Neprosin domain-containing protein); A0A453NI48 (C2H2-type domain-containing protein); A0A453RGE5 (BHLH domain-containing protein); A0A453TA25 (C2H2-type domain-containing protein) -> Mixed, incl. Protein PSK SIMULATOR, and Regulation of asymmetric cell division
A0A452ZSD5 (MATH domain-containing protein); A0A453AJY7 (MATH domain-containing protein); A0A453AL56 (Uncharacterized protein); A0A453C189 (PB1 domain-containing protein); A0A453HI86 (Uncharacterized protein); A0A453HT59 (C2H2-type domain-containing protein); A0A453J9D1 (PPC domain-containing protein); A0A453LM04 (C2H2-type domain-containing protein); A0A453M3N9 (Neprosin domain-containing protein); A0A453RGE5 (BHLH domain-containing protein) -> Mixed, incl. Protein PSK SIMULATOR, and Petal development
A0A452ZSD5 (MATH domain-containing protein); A0A453AJY7 (MATH domain-containing protein); A0A453AL56 (Uncharacterized protein); A0A453C189 (PB1 domain-containing protein); A0A453J9D1 (PPC domain-containing protein) -> Mixed, incl. PB1 domain, and AT-hook motif nuclear-localized protein
A0A453A2X9 (Neprosin domain-containing protein); A0A453EXY2 (LOB domain-containing protein); A0A453L9I0 (Uncharacterized protein); A0A453NI48 (C2H2-type domain-containing protein); A0A453TA25 (C2H2-type domain-containing protein) -> Mixed, incl. Regulation of asymmetric cell division, and Protein PSK SIMULATOR
A0A452ZQ10 (BHLH domain-containing protein); A0A453DBK9 (BZIP domain-containing protein); A0A453HL68 (Hexosyltransferase); A0A453LJ56 (MATH domain-containing protein); A0A453N3F9 (Uncharacterized protein) -> Mixed, incl. beta-1,3-galactosyltransferase activity, and Transcription factor IND-like
A0A453H285 (BZIP domain-containing protein); A0A453QHE4 (Peptidase A1 domain-containing protein); A0A453QVB2 (PPC domain-containing protein); A0A453R376 (BHLH domain-containing protein); A0A453T0X7 (Peptidase A1 domain-containing protein) -> Mixed, incl. Transcription factor IND-like, and AT-hook motif nuclear-localized protein
A0A452ZD16 (Uncharacterized protein); A0A452ZGJ7 (BHLH domain-containing protein); A0A453BBS2 (Uncharacterized protein); A0A453GQK7 (C2H2-type domain-containing protein); A0A453HPR4 (Uncharacterized protein); A0A453L540 (Uncharacterized protein); A0A453LJR5 (C2H2-type domain-containing protein); A0A453MBT3 (GRAM domain-containing protein); A0A453MMW3 (Uncharacterized protein); A0A453MYL9 (Uncharacterized protein); A0A453PWR8 (MADS-box domain-containing protein); A0A453TB71 (MADS-box domain-containing protein) -> Mixed, incl. MADS SRF-like, and Zinc finger protein 3-like
A0A452ZGJ7 (BHLH domain-containing protein); A0A453BBS2 (Uncharacterized protein); A0A453LJR5 (C2H2-type domain-containing protein); A0A453MBT3 (GRAM domain-containing protein); A0A453MYL9 (Uncharacterized protein); A0A453TB71 (MADS-box domain-containing protein) -> Mixed, incl. Maintenance of dormancy, and MADS SRF-like
A0A452ZD16 (Uncharacterized protein); A0A453GQK7 (C2H2-type domain-containing protein); A0A453L540 (Uncharacterized protein); A0A453MMW3 (Uncharacterized protein); A0A453PWR8 (MADS-box domain-containing protein) -> Mixed, incl. Nuclear factor related to kappa-B-binding protein, and Cell surface
A0A453AR27 (Peptidase A1 domain-containing protein); A0A453DN66 (C2H2-type domain-containing protein); A0A453FWE0 (Homeobox domain-containing protein); A0A453J1S3 (Uncharacterized protein); A0A453LH23 (Uncharacterized protein); A0A453MDT9 (TF-B3 domain-containing protein) -> Mixed, incl. Protein WUSCHEL-like, and Arabinosyltransferase activity
A0A452XEJ4 (EGF-like domain-containing protein); A0A452ZMQ9 (Uncharacterized protein); A0A453A7L3 (Uncharacterized protein); A0A453CKJ9 (Uncharacterized protein); A0A453CZT5 (Uncharacterized protein); A0A453F8V3 (DUF4408 domain-containing protein); A0A453J5A0 (C2H2-type domain-containing protein); A0A453J8Y5 (BHLH domain-containing protein); A0A453N1P5 (Uncharacterized protein); A0A453PLW2 (Uncharacterized protein); A0A453PWE4 (Uncharacterized protein); A0A453PWE8 (Uncharacterized protein); A0A453Q5H8 (Uncharacterized protein); A0A453RI86 (Uncharacterized protein); A0A453T577 (Uncharacterized protein); A0A453TAY7 (Uncharacterized protein) -> Mixed, incl. Protein POLAR-like, and Calcium-binding EGF domain
A0A452ZMQ9 (Uncharacterized protein); A0A453A7L3 (Uncharacterized protein); A0A453J5A0 (C2H2-type domain-containing protein); A0A453N1P5 (Uncharacterized protein); A0A453PLW2 (Uncharacterized protein); A0A453PWE8 (Uncharacterized protein); A0A453RI86 (Uncharacterized protein); A0A453T577 (Uncharacterized protein) -> Mixed, incl. Protein POLAR-like, and WPP domain-interacting protein 1/2/3
A0A452XEJ4 (EGF-like domain-containing protein); A0A453CKJ9 (Uncharacterized protein); A0A453F8V3 (DUF4408 domain-containing protein); A0A453J8Y5 (BHLH domain-containing protein); A0A453Q5H8 (Uncharacterized protein); A0A453TAY7 (Uncharacterized protein) -> Mixed, incl. Calcium-binding EGF domain, and Domain of unknown function DUF4408
A0A452XJ23 (Uncharacterized protein); A0A452XK47 (Uncharacterized protein); A0A452XKW4 (Uncharacterized protein); A0A452XMH8 (Uncharacterized protein); A0A452ZRV0 (Uncharacterized protein); A0A452ZU99 (Uncharacterized protein); A0A452ZUH2 (Uncharacterized protein); A0A452ZUH5 (Uncharacterized protein); A0A452ZWY6 (Homeobox domain-containing protein); A0A453A6L9 (Uncharacterized protein); A0A453ACH7 (Uncharacterized protein); A0A453AH86 (Uncharacterized protein); A0A453BBZ7 (Myb_DNA-bind_3 domain-containing protein); A0A453CF42 (Myb_DNA-bind_3 domain-containing protein); A0A453CRV0 (Uncharacterized protein); A0A453DBX6 (Uncharacterized protein); A0A453DCJ4 (Uncharacterized protein); A0A453DSB3 (WRKY domain-containing protein); A0A453DSQ7 (Uncharacterized protein); A0A453E070 (Ubiquitin-like domain-containing protein); A0A453E0B1 (Uncharacterized protein); A0A453FYH6 (F-box domain-containing protein); A0A453GQ56 (Uncharacterized protein); A0A453GV92 (Uncharacterized protein); A0A453JC74 (Uncharacterized protein); A0A453JIK7 (AAA domain-containing protein); A0A453JLJ2 (Uncharacterized protein); A0A453K391 (CaM_binding domain-containing protein); A0A453K8W5 (Myb_DNA-bind_3 domain-containing protein); A0A453KTH7 (Uncharacterized protein); A0A453KY07 (Uncharacterized protein); A0A453MQC6 (Ubiquitin-like domain-containing protein); A0A453MSB6 (Uncharacterized protein); A0A453N1K5 (Uncharacterized protein); A0A453N7S7 (Uncharacterized protein); A0A453N9S4 (Uncharacterized protein); A0A453NGL0 (Uncharacterized protein); A0A453NZH5 (Uncharacterized protein); A0A453Q458 (Rx_N domain-containing protein); A0A453Q6A4 (Uncharacterized protein); A0A453QEC4 (Uncharacterized protein); A0A453QM95 (Uncharacterized protein); A0A453QNX2 (Uncharacterized protein); A0A453QNY3 (Uncharacterized protein); A0A453QQW6 (DUF569 domain-containing protein); A0A453RNY1 (F-box domain-containing protein); A0A453S2K4 (Uncharacterized protein); A0A453S3J8 (SAM domain-containing protein); A0A453SEM4 (Myb_DNA-bind_3 domain-containing protein); A0A453SFM3 (Uncharacterized protein); A0A453SSS8 (Uncharacterized protein); A0A453SYP2 (Uncharacterized protein); A0A453T544 (Uncharacterized protein); A0A453T7T6 (Uncharacterized protein); A0A453TBM9 (FBD domain-containing protein); A0A453TC48 (Uncharacterized protein); A0A453TDI1 (Uncharacterized protein) -> Mixed, incl. Virus X resistance protein-like, coiled-coil domain, and Plant protein of unknown function
